Pathway: Teichoic acid biosynthesis - Mycobacteroides saopaulense
KEGG pathway msao00552
Organism: Mycobacteroides saopaulense (Prokaryotes > Bacteria > Actinomycetota > Mycobacteroides)
Derived from the reference map by orthology, which does not show that the pathway is active here.
Class: Metabolism > Glycan biosynthesis and metabolism

Reactions:
* di-trans,poly-cis-Undecaprenyl diphosphate => di-trans,poly-cis-Undecaprenyl phosphate. di-trans,poly-cis-Undecaprenyl diphosphate + H2O <=> di-trans,poly-cis-Undecaprenyl phosphate + Orthophosphate (R05627, EC 3.6.1.27). Catalysed by undecaprenyl-diphosphatase: MYCSP_08940.
* UDP-N-acetyl-D-glucosamine + di-trans,poly-cis-Undecaprenyl phosphate => N-Acetyl-alpha-D-glucosaminyl-diphospho-ditrans,octacis-undecaprenol. UDP-N-acetyl-D-glucosamine + di-trans,poly-cis-Undecaprenyl phosphate <=> N-Acetyl-alpha-D-glucosaminyl-diphospho-ditrans,octacis-undecaprenol + UMP (R12859, EC 2.7.8.33). Catalysed by UDP-GlcNAc:undecaprenyl-phosphate/decaprenyl-phosphate GlcNAc-1-phosphate transferase: MYCSP_06390.
